Pathway: Carbon fixation in photosynthetic organisms - Laribacter hongkongensis
KEGG pathway lhk00710
Organism: Laribacter hongkongensis (Prokaryotes > Bacteria > Betaproteobacteria > Laribacter)
Genes are placed on KEGG's reference pathway by orthology. The organism may not use every step.
Only part of this genome's gene assignments is listed here.
Class: Metabolism > Energy metabolism

CAM (Crassulacean acid metabolism), dark (module M00168, complete in this genome)
1) Phosphoenolpyruvate + CO2 => Oxaloacetate. Orthophosphate + Oxaloacetate <=> H2O + Phosphoenolpyruvate + CO2 (R00345, EC 4.1.1.31). Catalysed by phosphoenolpyruvate carboxylase: capP (LHK_03137).
2) Oxaloacetate => (S)-Malate. (S)-Malate + NAD+ <=> Oxaloacetate + NADH + H+ (R00342, EC 1.1.1.37). Catalysed by malate dehydrogenase: mdh (LHK_02423).

Reductive pentose phosphate cycle (Calvin cycle) (module M00165, partly present)
1) CO2 + D-Ribulose 1,5-bisphosphate => 3-Phospho-D-glycerate. Reaction R00024.
2) 3-Phospho-D-glycerate => 3-Phospho-D-glyceroyl phosphate. ATP + 3-Phospho-D-glycerate <=> ADP + 3-Phospho-D-glyceroyl phosphate (R01512, EC 2.7.2.3). Catalysed by phosphoglycerate kinase: pgk (LHK_00045).
3) 3-Phospho-D-glyceroyl phosphate => D-Glyceraldehyde 3-phosphate. D-Glyceraldehyde 3-phosphate + Orthophosphate + NAD+ <=> 3-Phospho-D-glyceroyl phosphate + NADH + H+ (R01061, EC 1.2.1.12). Catalysed by glyceraldehyde 3-phosphate dehydrogenase (phosphorylating): LHK_00046.
4) D-Glyceraldehyde 3-phosphate <=> Glycerone phosphate (R01015, EC 5.3.1.1). Catalysed by triosephosphate isomerase (TIM): tpiS (LHK_00525).
5) D-Glyceraldehyde 3-phosphate + Glycerone phosphate => D-Fructose 1,6-bisphosphate. D-Fructose 1,6-bisphosphate <=> Glycerone phosphate + D-Glyceraldehyde 3-phosphate (R01068, EC 4.1.2.13). Catalysed by fructose-bisphosphate aldolase, class II: agaY (LHK_00043).
6) D-Fructose 1,6-bisphosphate => D-Fructose 6-phosphate. D-Fructose 1,6-bisphosphate + H2O <=> D-Fructose 6-phosphate + Orthophosphate (R00762, EC 3.1.3.11). Catalysed by fructose-1,6-bisphosphatase I: fbp (LHK_02120).
7) D-Fructose 6-phosphate + D-Glyceraldehyde 3-phosphate <=> D-Erythrose 4-phosphate + D-Xylulose 5-phosphate (R01067, EC 2.2.1.1). Catalysed by transketolase: tktA (LHK_00047).
8) D-Erythrose 4-phosphate + Glycerone phosphate => Sedoheptulose 1,7-bisphosphate. Sedoheptulose 1,7-bisphosphate <=> Glycerone phosphate + D-Erythrose 4-phosphate (R01829, EC 4.1.2.13). Catalysed by fructose-bisphosphate aldolase, class II: agaY.
9) From the product of step 7: D-Erythrose 4-phosphate + D-Fructose 6-phosphate => Sedoheptulose 7-phosphate + D-Glyceraldehyde 3-phosphate. Sedoheptulose 7-phosphate + D-Glyceraldehyde 3-phosphate <=> D-Erythrose 4-phosphate + D-Fructose 6-phosphate (R08575, EC 2.2.1.2). Catalysed by transaldolase: talA (LHK_00167).
10) From the product of step 8: Sedoheptulose 1,7-bisphosphate => Sedoheptulose 7-phosphate. Reaction R01845.
11) Sedoheptulose 7-phosphate + D-Glyceraldehyde 3-phosphate <=> D-Ribose 5-phosphate + D-Xylulose 5-phosphate (R01641, EC 2.2.1.1). Catalysed by transketolase: tktA.
12) D-Ribose 5-phosphate <=> D-Ribulose 5-phosphate (R01056, EC 5.3.1.6). Catalysed by ribose 5-phosphate isomerase A: rpiA (LHK_00884).
13) From the product of step 11: D-Xylulose 5-phosphate => D-Ribulose 5-phosphate. D-Ribulose 5-phosphate <=> D-Xylulose 5-phosphate (R01529, EC 5.1.3.1). Catalysed by ribulose-phosphate 3-epimerase: rpe (LHK_01199).
14) D-Ribulose 5-phosphate => D-Ribulose 1,5-bisphosphate. Reaction R01523.

Further reactions
  (S)-Malate <=> Pyruvate + CO2. (S)-Malate + NADP+ <=> Pyruvate + CO2 + NADPH + H+ (R00216, EC 1.1.1.40). Catalysed by malate dehydrogenase (oxaloacetate-decarboxylating)(NADP+): maeB (LHK_01391).

Modules complete in this genome
  CAM (Crassulacean acid metabolism), dark (M00168)
